MapMan bin: Protein translocation > endoplasmic reticulum > co-translational insertion system > accessory component Sec63
Species: Zea mays
Database: MapMan bin assignment (MapMan store resource 537)
Identifier: 23.3.1.5
Parent bin: Protein translocation > endoplasmic reticulum > co-translational insertion system

Genes assigned to this bin (2):
- LOC103641549 (dnaJ protein ERDJ2)
- LOC100384319 (DnaJ protein ERDJ2A)
